Organism: Rattus norvegicus (translated from human by orthology)

Regulation collected from pathway and interaction resources:
- Camk2a activates (majority of sources) or inhibits [this gene product] [PhosphoSite, SIGNOR, Wang, iPTMnet; PMID 16407128]
- Signalling regulators without a cited paper, each inhibits [this gene product]: A0A0G2K4X8 [HuRI, Wang]; A6IKR9, Btrc, Camk2g, Ccnb1, Cdk1, Cul1, Fbxw11, Plk1, Rbx1 [Wang]
- Signalling regulators without a cited paper, each activates [this gene product]: Ppp2ca, Ppp2cal1, Ppp2cb, Ppp2r1b [Wang]; Ppp2r1a [HuRI, Wang]
- Phosphorylation at Ser194 by Camk2a [SIGNOR; PMID 16407128]

Target: Fbxo43
Identifier: Q66H04
Protein name: F-box only protein 43